XMP biosynthesis via de novo pathway in Alloscardovia omnicolens F0580

Class: Purine metabolism. Proteins placed by automatic annotation (unreviewed entries).

Sub-pathway: XMP from IMP
Step 1 of 1: IMP dehydrogenase (EC 1.1.1.205). Genes: guaB (HMPREF9244_00715, U1SK50)
  IMP + NAD(+) + H2O = XMP + NADH + H(+) [RHEA:11708]
